# Protein homeostasis > ubiquitin-proteasome system > ubiquitin-fold protein conjugation > UFM conjugation

Organism: Punica granatum
Source: MapMan bin assignment (PLAZA 5.0)

Protein homeostasis > ubiquitin-proteasome system > ubiquitin-fold protein conjugation > UFM conjugation > ubiquitin-fold protein (UFM) (1):
PGR042G1865

Protein homeostasis > ubiquitin-proteasome system > ubiquitin-fold protein conjugation > UFM conjugation > UFM-activating E1 protein (1):
- PGR044G2394

Protein homeostasis > ubiquitin-proteasome system > ubiquitin-fold protein conjugation > UFM conjugation > UFM-conjugation E2 protein (1):
- PGR083G0175

Protein homeostasis > ubiquitin-proteasome system > ubiquitin-fold protein conjugation > UFM conjugation > UFM-ligase E3 protein (1):
- PGR119G2409

Identifier: 19.2.2.6
Parent bin: Protein homeostasis > ubiquitin-proteasome system > ubiquitin-fold protein conjugation
Child terms with annotated genes: Protein homeostasis > ubiquitin-proteasome system > ubiquitin-fold protein conjugation > UFM conjugation > ubiquitin-fold protein (UFM) (1); Protein homeostasis > ubiquitin-proteasome system > ubiquitin-fold protein conjugation > UFM conjugation > UFM-activating E1 protein (1); Protein homeostasis > ubiquitin-proteasome system > ubiquitin-fold protein conjugation > UFM conjugation > UFM-conjugation E2 protein (1); Protein homeostasis > ubiquitin-proteasome system > ubiquitin-fold protein conjugation > UFM conjugation > UFM-ligase E3 protein (1)
